DAG and IP3 signaling

Organism: Saccharomyces cerevisiae
Source: Reactome R-SCE-1489509

Inferred computationally, by protein orthology, from the curated human pathway; names of forms and residue numbers follow that pathway's proteins.

Evidence (PubMed): 16260143

Part of: Intracellular signaling by second messengers
Contains the pathways:
- CaM pathway

Steps:

Reaction 1: DAG stimulates protein kinase C-delta
Inputs: PKC-delta/epsilon [cytosol] + 3 ATP [cytosol]
Outputs: 3 ADP [cytosol] + Phospho-PKC-delta/epsilon [plasma membrane]
Catalyst: PKC-delta/epsilon [cytosol], diacylglycerol-dependent, calcium-independent serine/threonine kinase activity (EC 2.7.11.13)
Activators (+): DAG [plasma membrane]
Where:
  PKC-delta/epsilon = any of PRKCD (PKC1), PRKCE (PKC1)
  Phospho-PKC-delta/epsilon = any of p-T507,S645,S664-PRKCD(1-676) (PKC1), p-T566,T710,S729-PRKCE (PKC1)
  p-T507,S645,S664-PRKCD(1-676) (PKC1): with O-phospho-L-threonine at 507, O-phospho-L-serine at 645, O-phospho-L-serine at 664
  p-T566,T710,S729-PRKCE (PKC1): with O-phospho-L-threonine at 566, O-phospho-L-threonine at 710, O-phospho-L-serine at 729
  DAG = 1,2-diacyl-sn-glycerol
Evidence (PubMed): 16678913, 11749377
Follows, from another pathway: PI(4,5)P2 is hydrolysed to I(1,4,5)P3 and DAG by cytosolic PLC[2] at the plasma membrane (in Synthesis of IP3 and IP4 in the cytosol); PI(4,5)P2 is hydrolysed to I(1,4,5)P3 and DAG by tethered PLC[1] at the plasma membrane (in Synthesis of IP3 and IP4 in the cytosol)
Leads on, in another pathway, to: Hydrolysis of PC to PA by PLD (in Role of phospholipids in phagocytosis)

Genes (sub-pathways included) (5): BCY1, PKC1, TPK1, TPK2, TPK3